A KEGG organism pathway
Organism: Orcinus orca (killer whale) (Eukaryotes > Animals > Mammals > Artiodactyla)
The steps and any description are KEGG's general ones. This genome's genes are matched to them by orthology.

## Interactions and regulation (reference wiring, genes placed by orthology)
Prostaglandin I2 activates ADRB1 group (ADRB1, ADRB2, DRD1, DRD5, ADORA2A, HTR4, HTR6, PTGER2, ADCYAP1R1, VIPR2, CRHR1, CRHR2, LHCGR, TSHR, MC2R, GLP1R, GPR119, FSHR, GIPR, NPR1).
ADRB1 group activates 101282939 [GNAS]/101286834 [GNAS].
101282939 [GNAS]/101286834 [GNAS] activates ADCY1 group (ADCY1, ADCY2, ADCY3, ADCY4, ADCY5, ADCY6, ADCY7, ADCY8, ADCY9).
ADCY1 group activates 3',5'-Cyclic AMP.
3',5'-Cyclic AMP activates HCN2/HCN4, CNGA1 group (CNGA1, CNGA2, CNGA3, CNGA4, CNGB1, CNGB3), RAPGEF3/RAPGEF4, PRKACA/PRKACB and POPDC1/POPDC2/POPDC3.
RAPGEF3/RAPGEF4 activates RRAS/RRAS2, MAPK10/MAPK8/MAPK9 and RAP1A/RAP1B.
RRAS/RRAS2 activates PLD2/PLD1 and PLCE1.
PLCE1 activates Diacylglycerol and D-myo-Inositol 1,4,5-trisphosphate.
PLD2/PLD1 activates Phosphatidate.
RAP1A/RAP1B activates PLCE1, TIAM1, VAV2/VAV1/VAV3, ARAP3, AFDN, PIK3CA group (PIK3CA, PIK3CD, PIK3CB, PIK3R3, PIK3R2, PIK3R1), BRAF and RAF1.
VAV2/VAV1/VAV3 activates RAC1/RAC2/RAC3.
RAC1/RAC2/RAC3 activates PAK1.
TIAM1 activates RAC1/RAC2/RAC3.
ARAP3 inhibits RHOA.
BRAF activates MAP2K1/MAP2K2 by phosphorylation.
MAP2K1/MAP2K2 activates MAPK1/MAPK3 by phosphorylation.
MAPK1/MAPK3 activates CREB1 group (CREB1, CREB3, CREB3L2, CREB3L1, CREB3L4, CREB3L3, CREB5) by phosphorylation.
CREB1 group induces expression of BDNF, FOS and JUN.
RAF1 activates MAP2K1/MAP2K2 by phosphorylation.
PIK3CA group indirectly activates AKT2/AKT1/AKT3.
PRKACA/PRKACB activates SOX9 and ORAI1.
PRKACA/PRKACB inhibits BAD, RHOA, NFATC1, GLI3 and RAF1 by phosphorylation.
PRKACA/PRKACB activates PPP1R1B, the complex of CREBBP/EP300 + CREB1 group, the complex of NFKB1/RELA + NFKBIA, PPARA, PLN, RYR2, GRIN1 group (GRIN1, GRIN2A, GRIN2B, GRIN2C, GRIN2D, GRIN3A, GRIN3B), GRIA1 group (GRIA1, GRIA2, GRIA3, GRIA4), CFTR, FXYD1, SLC9A1, ATP2B3 group (ATP2B3, ATP2B2, ATP2B1, ATP2B4), CACNA1C group (CACNA1C, CACNA1D, CACNA1F, CACNA1S), PDE3A group (PDE3A, PDE3B, PDE4D, PDE4C, PDE4B, PDE10A, 101278828 [PDE4]), LIPE and TNNI3 by phosphorylation.
PPP1R1B inhibits PPP1CB/PPP1CA/PPP1CC.
PPP1CB/PPP1CA/PPP1CC inhibits CREB1 group.
GLI3 induces expression of GLI1, PTCH1 and HHIP.
NFATC1 induces expression of F2R.
PPARA induces expression of ACOX1/ACOX3.
SOX9 induces expression of AMH.
RHOA activates ROCK1/ROCK2.
ROCK1/ROCK2 inhibits PPP1R12A/125962845 [PPP1R12A] by phosphorylation.
PPP1R12A/125962845 [PPP1R12A] inhibits MYL9 by dephosphorylation.
FXYD1 binds ATP1A1 group (ATP1A1, ATP1A3, ATP1A4, ATP1A2, ATP1B3, ATP1B1, ATP1B2, ATP1B4).
POPDC1/POPDC2/POPDC3 binds KCNK2.
Oleoylethanolamide activates ADRB1 group.
L-Adrenaline activates ADRB1 group and ADRB2 group (ADRB2, HTR1E, HTR1F, HTR1A, HTR1B, HTR1D, CHRM1, CHRM2, DRD2, GABBR1, GABBR2, ADORA1, EDNRA, NPY1R, SSTR1, SSTR2, SSTR5, HCAR1, FFAR2, SUCNR1, PTGER3, OXTR, GHSR, 101274361 [HCAR2_3]).
ADRB2 group activates GNAI1/GNAI2/GNAI3.
GNAI1/GNAI2/GNAI3 inhibits ADCY1 group.
VIP activates ADRB1 group.
GCG activates ADRB1 group.
GPHA2/GPHB5 activates ADRB1 group.
L-Noradrenaline activates ADRB1 group and ADRB2 group.
CGA/TSHB activates ADRB1 group.
GIP activates ADRB1 group.
NPPA activates ADRB1 group.
CRH activates ADRB1 group.
CGA/FSHB activates ADRB1 group.
ADCYAP1 activates ADRB1 group.
POMC activates ADRB1 group.
CGA/LHB activates ADRB1 group.
Serotonin activates ADRB1 group and ADRB2 group.
HCO3- activates ADCY10/101281567 [ADCY10].
ADCY10/101281567 [ADCY10] activates 3',5'-Cyclic AMP.
Calcium cation activates ADCY10/101281567 [ADCY10].
Dopamine activates ADRB1 group and ADRB2 group.
3-Hydroxyoctanoate activates ADRB2 group.
4-Aminobutanoate activates ADRB2 group.
EDN1/EDN2 activates ADRB2 group.
(S)-Lactate activates ADRB2 group.
SST activates ADRB2 group.
Adenosine activates ADRB1 group and ADRB2 group.
Acetylcholine activates ADRB2 group.
(R)-3-Hydroxybutanoate activates ADRB2 group.
Succinate activates ADRB2 group.
Prostaglandin E2 activates ADRB1 group and ADRB2 group.
NPY activates ADRB2 group.
GHRL activates ADRB2 group.
OXT activates ADRB2 group.
Calcium cation activates CALM2 group (CALM2, CALML6, CALM3, CALM1, 101282017 [CALM], 101284096 [CALM], 105748632 [CALM], 125961823 [CALM], 125961824 [CALM], 125961825 [CALM], 125961826 [CALM], 125961827 [CALM], 125961828 [CALM]).
CALM2 group activates ADCY1 group.
CAMK2D group (CAMK2D, CAMK2A, CAMK2G, CAMK2B, CAMK4) inhibits ADCY1 group.
CAMK2D group inhibits PDE3A group by phosphorylation.
NFKB1/RELA induces expression of AMH.

## Genes
CAMK2D (101269181): calcium/calmodulin-dependent protein kinase type II subunit delta isoform X16 [K04515; EC 2.7.11.17]
OXT (101269360): oxytocin-neurophysin 1 [K05243]
VAV2 (101269690): guanine nucleotide exchange factor VAV2 isoform X11 [K05730]
RAC2 (101269741): ras-related C3 botulinum toxin substrate 2 isoform X1 [K07860]
EDNRA (101269751): endothelin-1 receptor [K04197]
CRH (101269969): corticoliberin [K05256]
PDE3B (101270317): cGMP-inhibited 3',5'-cyclic phosphodiesterase 3B isoform X1 [K13296; EC 3.1.4.17]
RELA (101270342): transcription factor p65 isoform X1 [K04735]
PDE4D (101270463): cAMP-specific 3',5'-cyclic phosphodiesterase 4D isoform X2 [K13293; EC 3.1.4.53]
GRIN2A (101270526): glutamate receptor ionotropic, NMDA 2A [K05209]
GRIN2D (101270626): glutamate receptor ionotropic, NMDA 2D [K05212]
KCNK2 (101270799): potassium channel subfamily K member 2 isoform X2 [K04913]
PLN (101270843): cardiac phospholamban [K05852]
DRD5 (101270940): LOW QUALITY PROTEIN: D(1B) dopamine receptor [K05840]
MYL9 (101270950): myosin regulatory light polypeptide 9 [K12755]
GRIN3B (101271001): LOW QUALITY PROTEIN: glutamate receptor ionotropic, NMDA 3B [K05214]
CGA (101271158): glycoprotein hormones alpha chain [K08522]
RRAS2 (101271542): ras-related protein R-Ras2 isoform X2 [K07830]
HTR1E (101271652): 5-hydroxytryptamine receptor 1E [K04153]
GRIN3A (101271675): glutamate receptor ionotropic, NMDA 3A [K05213]
GNAI1 (101271719): guanine nucleotide-binding protein G(i) subunit alpha-1 [K04630]
CAMK2A (101271879): calcium/calmodulin-dependent protein kinase type II subunit alpha isoform X1 [K04515; EC 2.7.11.17]
RAPGEF4 (101271995): rap guanine nucleotide exchange factor 4 isoform X1 [K04351]
VIPR2 (101272045): vasoactive intestinal polypeptide receptor 2 isoform X1 [K04590]
SSTR1 (101272091): somatostatin receptor type 1 [K04217]
AKT2 (101272095): RAC-beta serine/threonine-protein kinase isoform X1 [K04456; EC 2.7.11.1]
HTR1F (101272099): 5-hydroxytryptamine receptor 1F [K04153]
GCG (101272149): pro-glucagon isoform X1 [K05259]
GIPR (101272183): gastric inhibitory polypeptide receptor [K04580]
CREB3 (101272184): cyclic AMP-responsive element-binding protein 3 isoform X1 [K09048]
SLC9A1 (101272326): sodium/hydrogen exchanger 1 isoform X1 [K05742]
ABCC4 (101272358): ATP-binding cassette sub-family C member 4 isoform X1 [K05673]
PRKACA (101272376): cAMP-dependent protein kinase catalytic subunit alpha [K04345; EC 2.7.11.11]
CACNA1C (101272740): voltage-dependent L-type calcium channel subunit alpha-1C isoform X7 [K04850]
GLI3 (101272809): transcriptional activator GLI3 isoform X1 [K06230]
AFDN (101272883): afadin isoform X1 [K05702]
RAF1 (101272984): RAF proto-oncogene serine/threonine-protein kinase isoform X1 [K04366; EC 2.7.11.1]
ADCY6 (101273023): adenylate cyclase type 6 isoform X1 [K08046; EC 4.6.1.1]
CALM2 (101273078): calmodulin-2 [K02183]
POPDC3 (101273166): popeye domain-containing protein 3 [K26207]
ADCY8 (101273171): adenylate cyclase type 8 isoform X1 [K08048; EC 4.6.1.1]
MAPK1 (101273287): mitogen-activated protein kinase 1 isoform X1 [K04371; EC 2.7.11.24]
AKT1 (101273316): RAC-alpha serine/threonine-protein kinase isoform X2 [K04456; EC 2.7.11.1]
POPDC1 (101273429): blood vessel epicardial substance isoform X2 [K21108]
ADCY7 (101273592): adenylate cyclase type 7 isoform X1 [K08047; EC 4.6.1.1]
NPY1R (101273598): neuropeptide Y receptor type 1 [K04204]
RRAS (101273601): ras-related protein R-Ras [K07829]
GHRL (101273641): appetite-regulating hormone [K05254]
GPHB5 (101273661): glycoprotein hormone beta-5 [K25484]
CAMK4 (101273696): calcium/calmodulin-dependent protein kinase type IV isoform X1 [K05869; EC 2.7.11.17]
RHOA (101273830): transforming protein RhoA [K04513]
ATP2B3 (101273845): plasma membrane calcium-transporting ATPase 3 isoform X3 [K05850; EC 7.2.2.10]
PRKACB (101273911): cAMP-dependent protein kinase catalytic subunit beta isoform X1 [K04345; EC 2.7.11.11]
RAC1 (101274018): ras-related C3 botulinum toxin substrate 1 isoform X3 [K04392]
GRIA4 (101274079): glutamate receptor 4 isoform X1 [K05200]
HCAR1 (101274127): hydroxycarboxylic acid receptor 1 [K08401]
101274361: LOW QUALITY PROTEIN: hydroxycarboxylic acid receptor 2 [K08402]
ATP2B2 (101274437): plasma membrane calcium-transporting ATPase 2 isoform X6 [K05850; EC 7.2.2.10]
BAD (101274967): bcl2-associated agonist of cell death [K02158]
PDE10A (101275290): cAMP and cAMP-inhibited cGMP 3',5'-cyclic phosphodiesterase 10A isoform X2 [K18438; EC 3.1.4.17, 3.1.4.35]
CACNA1S (101275416): voltage-dependent L-type calcium channel subunit alpha-1S isoform X1 [K04857]
CNGB1 (101275567): cyclic nucleotide-gated cation channel beta-1 [K04952]
ACOX1 (101275698): peroxisomal acyl-coenzyme A oxidase 1 isoform X1 [K00232; EC 1.3.3.6]
ADCYAP1R1 (101275924): pituitary adenylate cyclase-activating polypeptide type I receptor isoform X1 [K04587]
TNNI3 (101276056): troponin I, cardiac muscle isoform X2 [K12044]
CNGA1 (101276081): cGMP-gated cation channel alpha-1 [K04948]
GNAI2 (101276500): guanine nucleotide-binding protein G(i) subunit alpha-2 [K04630]
TSHR (101276553): thyrotropin receptor [K04249]
CACNA1D (101276749): voltage-dependent L-type calcium channel subunit alpha-1D isoform X1 [K04851]
ADRB2 (101276872): beta-2 adrenergic receptor [K04142]
CNGA2 (101276902): LOW QUALITY PROTEIN: cyclic nucleotide-gated olfactory channel [K04949]
GLI1 (101277029): zinc finger protein GLI1 [K16797]
PTGER3 (101277049): prostaglandin E2 receptor EP3 subtype isoform X2 [K04260]
EDN2 (101277082): endothelin-2 [K16367]
HTR4 (101277127): 5-hydroxytryptamine receptor 4 isoform X3 [K04160]
LIPE (101277193): LOW QUALITY PROTEIN: hormone-sensitive lipase [K07188; EC 3.1.1.79]
BRAF (101277195): serine/threonine-protein kinase B-raf isoform X4 [K04365; EC 2.7.11.1]
TSHB (101277384): thyrotropin subunit beta [K05251]
ATP1B3 (101277459): sodium/potassium-transporting ATPase subunit beta-3 [K01540]
GNAI3 (101277471): guanine nucleotide-binding protein G(i) subunit alpha-3 [K04630]
GRIA2 (101277565): glutamate receptor 2 isoform X4 [K05198]
PIK3R3 (101277568): phosphatidylinositol 3-kinase regulatory subunit gamma isoform X1 [K02649]
MAPK10 (101277656): mitogen-activated protein kinase 10 isoform X4 [K04440; EC 2.7.11.24]
CRHR2 (101277908): corticotropin-releasing factor receptor 2 isoform X3 [K04579]
EDN1 (101277994): endothelin-1 [K16366]
PIK3CA (101278075): phosphatidylinositol 4,5-bisphosphate 3-kinase catalytic subunit alpha isoform [K00922; EC 2.7.1.153]
RAC3 (101278177): ras-related C3 botulinum toxin substrate 3 isoform X1 [K07861]
CFTR (101278319): cystic fibrosis transmembrane conductance regulator isoform X1 [K05031; EC 5.6.1.6]
F2R (101278325): proteinase-activated receptor 1 isoform X1 [K03914]
ADCY1 (101278368): adenylate cyclase type 1 isoform X1 [K08041; EC 4.6.1.1]
VIP (101278520): VIP peptides isoform X1 [K05264]
GABBR1 (101278543): gamma-aminobutyric acid type B receptor subunit 1 isoform X1 [K04615]
CRHR1 (101278576): corticotropin-releasing factor receptor 1 isoform X4 [K04578]
GRIN1 (101278622): glutamate receptor ionotropic, NMDA 1 isoform X4 [K05208]
CALML6 (101278649): calmodulin-like protein 6 [K02183]
RAPGEF3 (101278657): rap guanine nucleotide exchange factor 3 isoform X5 [K08014]
PLD2 (101278706): phospholipase D2 [K01115; EC 3.1.4.4]
ADORA2A (101278735): adenosine receptor A2a [K04266]
101278828: cAMP-specific 3',5'-cyclic phosphodiesterase 4A isoform X1 [K13293; EC 3.1.4.53]
PIK3CD (101278974): phosphatidylinositol 4,5-bisphosphate 3-kinase catalytic subunit delta isoform isoform X2 [K00922; EC 2.7.1.153]
ROCK1 (101278979): rho-associated protein kinase 1 isoform X1 [K04514; EC 2.7.11.39]
HTR1A (101279054): 5-hydroxytryptamine receptor 1A [K04153]
101279146: ATP-binding cassette, subfamily C (CFTR/MRP), member 4 [K05673]
PPP1R12A (101279306): protein phosphatase 1 regulatory subunit 12A isoform X5 [K06270]
ATP1A1 (101279507): sodium/potassium-transporting ATPase subunit alpha-1 [K01539; EC 7.2.2.13]
ATP2B1 (101279530): plasma membrane calcium-transporting ATPase 1 isoform X2 [K05850; EC 7.2.2.10]
ORAI1 (101279655): calcium release-activated calcium channel protein 1 [K16056]
NFKB1 (101279857): nuclear factor NF-kappa-B p105 subunit isoform X1 [K02580]
HCN2 (101279884): LOW QUALITY PROTEIN: potassium/sodium hyperpolarization-activated cyclic nucleotide-gated channel 2 [K04955]
CALM3 (101279979): calmodulin-3 [K02183]
ARAP3 (101280167): arf-GAP with Rho-GAP domain, ANK repeat and PH domain-containing protein 3 isoform X1 [K12490]
ATP1A3 (101280223): sodium/potassium-transporting ATPase subunit alpha-3 isoform X2 [K01539; EC 7.2.2.13]
HCN4 (101280324): potassium/sodium hyperpolarization-activated cyclic nucleotide-gated channel 4 [K04957]
PDE4C (101280331): cAMP-specific 3',5'-cyclic phosphodiesterase 4C [K13293; EC 3.1.4.53]
TIAM1 (101280455): rho guanine nucleotide exchange factor TIAM1 isoform X1 [K05731]
NPY (101280462): pro-neuropeptide Y isoform X2 [K05232]
PPP1CB (101280558): serine/threonine-protein phosphatase PP1-beta catalytic subunit [K06269; EC 3.1.3.16]
PLCE1 (101280643): 1-phosphatidylinositol 4,5-bisphosphate phosphodiesterase epsilon-1 [K05860; EC 3.1.4.11]
AMH (101280977): muellerian-inhibiting factor [K04665]
CACNA1F (101281199): voltage-dependent L-type calcium channel subunit alpha-1F isoform X11 [K04853]
MAPK8 (101281228): mitogen-activated protein kinase 8 isoform X2 [K04440; EC 2.7.11.24]
SOX9 (101281345): transcription factor SOX-9 [K18435]
MC2R (101281347): adrenocorticotropic hormone receptor [K04200]
PIK3R2 (101281352): phosphatidylinositol 3-kinase regulatory subunit beta isoform X2 [K02649]
CAMK2G (101281498): calcium/calmodulin-dependent protein kinase type II subunit gamma isoform X8 [K04515; EC 2.7.11.17]
101281567: adenylate cyclase type 10-like isoform X4 [K11265; EC 4.6.1.1]
ADCY9 (101281654): adenylate cyclase type 9 [K08049; EC 4.6.1.1]
BDNF (101281702): brain-derived neurotrophic factor isoform X2 [K04355]
CREBBP (101281894): CREB-binding protein isoform X2 [K04498; EC 2.3.1.48]
DRD1 (101281903): D(1A) dopamine receptor [K04144]
POPDC2 (101281924): popeye domain-containing protein 2 isoform X2 [K26206]
SSTR2 (101281991): somatostatin receptor type 2 [K04218]
101282017: calmodulin-alpha-like isoform X1 [K02183]
PPP1R1B (101282026): protein phosphatase 1 regulatory subunit 1B isoform X2 [K15494]
ADCYAP1 (101282085): pituitary adenylate cyclase-activating polypeptide [K05262]
GPHA2 (101282122): glycoprotein hormone alpha-2 isoform X1 [K25483]
ADCY10 (101282314): adenylate cyclase type 10 [K11265; EC 4.6.1.1]
VAV1 (101282339): LOW QUALITY PROTEIN: proto-oncogene vav [K05730]
CNGA4 (101282503): LOW QUALITY PROTEIN: cyclic nucleotide-gated cation channel alpha-4 [K04951]
PTGER2 (101282504): prostaglandin E2 receptor EP2 subtype [K04259]
101282939: guanine nucleotide-binding protein G(s) subunit alpha [K04632]
PIK3CB (101283011): phosphatidylinositol 4,5-bisphosphate 3-kinase catalytic subunit beta isoform isoform X1 [K00922; EC 2.7.1.153]
GLP1R (101283067): glucagon-like peptide 1 receptor [K04581]
ADCY5 (101283178): adenylate cyclase type 5 isoform X2 [K08045; EC 4.6.1.1]
ATP2A2 (101283250): sarcoplasmic/endoplasmic reticulum calcium ATPase 2 isoform X1 [K05853; EC 7.2.2.10]
PPARA (101283267): peroxisome proliferator-activated receptor alpha [K07294]
GHSR (101283330): growth hormone secretagogue receptor type 1 [K04284]
NFATC1 (101283533): nuclear factor of activated T-cells, cytoplasmic 1 isoform X2 [K04446]
ADCY3 (101283651): adenylate cyclase type 3 isoform X1 [K08043; EC 4.6.1.1]
ATP2A1 (101283653): sarcoplasmic/endoplasmic reticulum calcium ATPase 1 [K05853; EC 7.2.2.10]
CREB3L2 (101283835): cyclic AMP-responsive element-binding protein 3-like protein 2 [K09048]
LHB (101283991): lutropin subunit beta [K08521]
PLD1 (101284082): phospholipase D1 isoform X6 [K01115; EC 3.1.4.4]
101284096: calmodulin-1-like [K02183]
GPR119 (101284112): glucose-dependent insulinotropic receptor [K08424]
RAP1B (101284281): ras-related protein Rap-1b [K07836]
ATP2A3 (101284310): sarcoplasmic/endoplasmic reticulum calcium ATPase 3 isoform X1 [K05853; EC 7.2.2.10]
PTCH1 (101284461): protein patched homolog 1 isoform X1 [K06225]
FFAR2 (101284547): free fatty acid receptor 2 [K04328]
FSHB (101284624): follitropin subunit beta [K05250]
POMC (101284816): pro-opiomelanocortin [K05228]
CHRM2 (101284832): muscarinic acetylcholine receptor M2 [K04130]
CREB3L1 (101284966): cyclic AMP-responsive element-binding protein 3-like protein 1 [K09048]
HTR6 (101285093): 5-hydroxytryptamine receptor 6 [K04162]
PIK3R1 (101285437): phosphatidylinositol 3-kinase regulatory subunit alpha isoform X1 [K02649]
GIP (101285489): gastric inhibitory polypeptide [K05258]
HTR1B (101285522): 5-hydroxytryptamine receptor 1B [K04153]
GRIN2B (101285554): glutamate receptor ionotropic, NMDA 2B [K05210]
PPP1CA (101285623): serine/threonine-protein phosphatase PP1-alpha catalytic subunit [K06269; EC 3.1.3.16]
OXTR (101285710): oxytocin receptor [K04229]
FXYD1 (101285757): phospholemman isoform X1 [K13360]
CALM1 (101285814): calmodulin-1 [K02183]
CHRM1 (101285827): muscarinic acetylcholine receptor M1 [K04129]
SUCNR1 (101285907): succinate receptor 1 [K10042]
PDE4B (101286059): cAMP-specific 3',5'-cyclic phosphodiesterase 4B isoform X1 [K13293; EC 3.1.4.53]
CNGA3 (101286138): cyclic nucleotide-gated cation channel alpha-3 isoform X1 [K04950]
ATP2B4 (101286148): plasma membrane calcium-transporting ATPase 4 isoform X4 [K05850; EC 7.2.2.10]
ADRB1 (101286166): beta-1 adrenergic receptor [K04141]
ATP1B1 (101286190): sodium/potassium-transporting ATPase subunit beta-1 [K01540]
ADCY2 (101286207): adenylate cyclase type 2 [K08042; EC 4.6.1.1]
ATP1B2 (101286264): sodium/potassium-transporting ATPase subunit beta-2 [K01540]
CREB3L4 (101286338): cyclic AMP-responsive element-binding protein 3-like protein 4 isoform X3 [K09048]
SSTR5 (101286363): somatostatin receptor type 5 [K04221]
MAP2K1 (101286388): dual specificity mitogen-activated protein kinase kinase 1 [K04368; EC 2.7.12.2]
GRIN2C (101286467): glutamate receptor ionotropic, NMDA 2C isoform X4 [K05211]
SST (101286477): somatostatin [K05237]
FOS (101286650): protein c-Fos [K04379]
101286834: guanine nucleotide-binding protein G(s) subunit alpha [K04632]
ATP1B4 (101286948): protein ATP1B4 isoform X2 [K01540]
PPP1CC (101286983): serine/threonine-protein phosphatase PP1-gamma catalytic subunit [K06269; EC 3.1.3.16]
GABBR2 (101287054): gamma-aminobutyric acid type B receptor subunit 2 isoform X2 [K04615]
CNGB3 (101287156): cyclic nucleotide-gated cation channel beta-3 [K04953]
MAP2K2 (101287162): dual specificity mitogen-activated protein kinase kinase 2 isoform X1 [K04369; EC 2.7.12.2]
RAP1A (101287340): ras-related protein Rap-1A isoform X1 [K04353]
CREB3L3 (101287411): cyclic AMP-responsive element-binding protein 3-like protein 3 isoform X2 [K09048]
ACOX3 (101287447): peroxisomal acyl-coenzyme A oxidase 3 isoform X4 [K00232; EC 1.3.3.6]
HHIP (101287512): hedgehog-interacting protein isoform X1 [K06231]
CAMK2B (101287513): calcium/calmodulin-dependent protein kinase type II subunit beta isoform X5 [K04515; EC 2.7.11.17]
CREB1 (101287685): cyclic AMP-responsive element-binding protein 1 isoform X2 [K05870]
MAPK9 (101287701): mitogen-activated protein kinase 9 isoform X5 [K04440; EC 2.7.11.24]
EP300 (101287751): histone acetyltransferase p300 [K04498; EC 2.3.1.48]
PAK1 (101288086): serine/threonine-protein kinase PAK 1 isoform X2 [K04409; EC 2.7.11.1]
AKT3 (101288103): RAC-gamma serine/threonine-protein kinase isoform X2 [K04456; EC 2.7.11.1]
ADORA1 (101288190): adenosine receptor A1 isoform X1 [K04265]
NPPA (101288321): natriuretic peptides A [K12334]
ATP1A4 (101288540): LOW QUALITY PROTEIN: sodium/potassium-transporting ATPase subunit alpha-4 [K01539; EC 7.2.2.13]
NPR1 (101288628): atrial natriuretic peptide receptor 1 isoform X2 [K12323; EC 4.6.1.2]
ATP1A2 (101288792): sodium/potassium-transporting ATPase subunit alpha-2 [K01539; EC 7.2.2.13]
JUN (101288913): transcription factor Jun [K04448]
CREB5 (101289047): cyclic AMP-responsive element-binding protein 5 isoform X4 [K09047]
GRIA1 (101289103): glutamate receptor 1 isoform X1 [K05197]
ROCK2 (101289250): rho-associated protein kinase 2 [K17388; EC 2.7.11.39]
RYR2 (101289369): ryanodine receptor 2 [K04962]
MAPK3 (101289394): mitogen-activated protein kinase 3 [K04371; EC 2.7.11.24]
NFKBIA (101289477): NF-kappa-B inhibitor alpha [K04734]
GRIA3 (101289535): glutamate receptor 3 isoform X2 [K05199]
PDE3A (101289640): cGMP-inhibited 3',5'-cyclic phosphodiesterase 3A [K19021; EC 3.1.4.17]
ADCY4 (101289858): adenylate cyclase type 4 isoform X2 [K08044; EC 4.6.1.1]
FSHR (101290010): follicle-stimulating hormone receptor isoform X1 [K04247]
VAV3 (101290166): guanine nucleotide exchange factor VAV3 isoform X1 [K05730]
LHCGR (101290430): lutropin-choriogonadotropic hormone receptor [K04248]
DRD2 (101290465): D(2) dopamine receptor [K04145]
105748632: LOW QUALITY PROTEIN: myosin light chain 1, skeletal muscle isoform-like [K02183]
HTR1D (117198714): 5-hydroxytryptamine receptor 1D [K04153]
125961823: calmodulin-1-like [K02183]
125961824: calmodulin-1-like [K02183]
125961825: calmodulin-1-like [K02183]
125961826: calmodulin-1-like [K02183]
125961827: calmodulin-1-like [K02183]
125961828: calmodulin-1-like [K02183]
125962845: protein phosphatase 1 regulatory subunit 12A [K06270]

## Compounds on the reference map, across all species
AMP; Succinate; Calcium cation; H+; Diacylglycerol; (S)-Lactate; Adenosine; Potassium cation; HCO3-; 4-Aminobutanoate; Phosphatidate; L-Noradrenaline; 3',5'-Cyclic AMP; Prostaglandin E2; Cl-; Serotonin; L-Adrenaline; (R)-3-Hydroxybutanoate; D-myo-Inositol 1,4,5-trisphosphate; Prostaglandin I2; Sodium cation; Acetylcholine; Dopamine; Oleoylethanolamide; 3-Hydroxyoctanoate

The pathway described above: cAMP signaling pathway - Orcinus orca (killer whale)
KEGG pathway oor04024
Class: Environmental Information Processing > Signal transduction

cAMP is one of the most common and universal second messengers, and its formation is promoted by adenylyl cyclase (AC) activation after ligation of G protein-coupled receptors (GPCRs) by ligands including hormones, neurotransmitters, and other signaling molecules. cAMP regulates pivotal physiologic processes including metabolism, secretion, calcium homeostasis, muscle contraction, cell fate, and gene transcription. cAMP acts directly on three main targets: protein kinase A (PKA), the exchange protein activated by cAMP (Epac), and cyclic nucleotide-gated ion channels (CNGCs). PKA modulates, via phosphorylation, a number of cellular substrates, including transcription factors, ion channels, transporters, exchangers, intracellular Ca2+ -handling proteins, and the contractile machinery. Epac proteins function as guanine nucleotide exchange factors (GEFs) for both Rap1 and Rap2. Various effector proteins, including adaptor proteins implicated in modulation of the actin cytoskeleton, regulators of G proteins of the Rho family, and phospholipases, relay signaling downstream from Rap.

## Related pathways
Fatty acid degradation; Rap1 signaling pathway; Calcium signaling pathway; PI3K-Akt signaling pathway; Apoptosis; Cardiac muscle contraction; Hedgehog signaling pathway; Long-term potentiation; Olfactory transduction; Pancreatic secretion; Bile secretion
